Organism: Methanonatronarchaeum thermophilum. Proteins placed by automatic annotation (unreviewed entries).

Member: sn-glycerol-1-phosphate dehydrogenase (EC 1.1.1.261). Genes: egsA (AMET1_0601, A0A1Y3GCI4)
  sn-glycerol 1-phosphate + NADP(+) = dihydroxyacetone phosphate + NADPH + H(+) [RHEA:21416]
  sn-glycerol 1-phosphate + NAD(+) = dihydroxyacetone phosphate + NADH + H(+) [RHEA:21412]
Member: phosphoglycerol geranylgeranyltransferase (EC 2.5.1.41). Genes: AMET1_1149 (A0A1Y3GD48)
  sn-glycerol 1-phosphate + (2E,6E,10E)-geranylgeranyl diphosphate = sn-3-O-(geranylgeranyl)glycerol 1-phosphate + diphosphate [RHEA:23404]
Member: CDP-2,3-bis-(O-geranylgeranyl)-sn-glycerol synthase (EC 2.7.7.67). Genes: carS (AMET1_0204, A0A1Y3GGT9)
  2,3-bis-O-(geranylgeranyl)-sn-glycerol 1-phosphate + CTP + H(+) = CDP-2,3-bis-O-(geranylgeranyl)-sn-glycerol + diphosphate [RHEA:25690]
Member. Genes: AMET1_0183 (A0A1Y3GDG8)
  a 2,3-bis-O-phytanyl-sn-glycerol 1-phospholipid + 8 A = a 2,3-bis-O-(geranylgeranyl)-sn-glycerol 1-phospholipid + 8 AH2 [RHEA:64376]
  archaetidylserine + 8 AH2 = 2,3-bis-O-phytanyl-sn-glycero-3-phospho-L-serine + 8 A [RHEA:84215]
  CDP-2,3-bis-O-(geranylgeranyl)-sn-glycerol + 8 AH2 = CDP-2,3-bis-O-(phytanyl)-sn-glycerol + 8 A [RHEA:84207]
  2,3-bis-O-(phytanyl)-sn-glycerol 1-phosphate + 8 A = 2,3-bis-O-(geranylgeranyl)-sn-glycerol 1-phosphate + 8 AH2 [RHEA:64368]

Pathway: glycerophospholipid metabolism (membrane lipid metabolism) in Methanonatronarchaeum thermophilum.
